ornithine-citrulline shuttle

Organism: Anacardium occidentale
Source: CashewCyc enzyme list, placed on PMN pathways by enzyme name (computationally predicted pathway/genome database)

Reaction steps:
1. ammonium + L-glutamate + ATP => H+ + L-glutamine + ADP + phosphate (EC 6.3.1.2; GLUTAMINESYN-RXN)
   enzyme: glutamine synthetase, encoded by Anaoc.0020s0346, Anaoc.0008s0536, Anaoc.0756s0001, Anaoc.0673s0018, Anaoc.0003s0672, Anaoc.0006s1927, Anaoc.0018s0650, Anaoc.0004s0080, Anaoc.0013s0495, Anaoc.0010s1392
2. 2 ATP + L-glutamine + hydrogen carbonate + H2O => L-glutamate + carbamoyl phosphate + 2 ADP + phosphate + 2 H+ (EC 6.3.5.5; CARBPSYN-RXN)
   enzyme: carbamoyl phosphate synthetase, encoded by Anaoc.0017s0798, Anaoc.1560s0003, Anaoc.0001s1256, Anaoc.0001s1264, Anaoc.0005s1265, Anaoc.0005s1266
3. L-ornithine + carbamoyl phosphate <=> H+ + L-citrulline + phosphate (EC 2.1.3.3; ORNCARBAMTRANSFER-RXN)
   enzyme: ornithine carbamoyltransferase, encoded by Anaoc.0009s0340, Anaoc.0009s0343, Anaoc.0012s0853
   follows step 8
4. L-citrulline [in] => L-citrulline [out] (TRANS-RXN-227)
   enzyme: arginine/citrulline exchanger, encoded by Anaoc.1149s0002, Anaoc.0007s0703, Anaoc.0013s1050
5. L-citrulline [in] => L-citrulline [out] (TRANS-RXN-228)
   no enzyme is linked to this step in the database
6. H+ + L-citrulline + phosphate => L-ornithine + carbamoyl phosphate (EC 2.1.3.3; RXN-13482)
   no enzyme is linked to this step in the database
7. L-ornithine [in] => L-ornithine [out] (TRANS-RXN-229)
   no enzyme is linked to this step in the database
8. L-ornithine [in] => L-ornithine [out] (TRANS-RXN-230)
   enzyme: ornithine/ornithine exchanger, encoded by Anaoc.1149s0002, Anaoc.0007s0703, Anaoc.0013s1050
9. carbamoyl phosphate + ADP + H2O + H+ <=> ammonium + hydrogen carbonate + ATP (EC 2.7.2.2; CARBAMATE-KINASE-RXN)
   enzyme: carbamate kinase, encoded by Anaoc.0017s0798, Anaoc.1560s0003, Anaoc.0001s1256, Anaoc.0001s1264, Anaoc.0005s1265, Anaoc.0005s1266
   follows step 6

Genes (22): Anaoc.0020s0346, Anaoc.0008s0536, Anaoc.0756s0001, Anaoc.0673s0018, Anaoc.0003s0672, Anaoc.0006s1927, Anaoc.0018s0650, Anaoc.0004s0080, Anaoc.0013s0495, Anaoc.0010s1392, Anaoc.0017s0798, Anaoc.1560s0003, Anaoc.0001s1256, Anaoc.0001s1264, Anaoc.0005s1265, Anaoc.0005s1266, Anaoc.0009s0340, Anaoc.0009s0343, Anaoc.0012s0853, Anaoc.1149s0002, Anaoc.0007s0703, Anaoc.0013s1050

Identifier: PWY-7060
Pathway class: Photosynthesis
Linked pathways: CO2 -> Calvin-Benson-Bassham cycle

Summary (from the reference record of this pathway):
In plants photorespiratory glycine oxidation in leaf mitochondria yields ammonia in large amounts. The excessive amount of cytotoxic ammonia inside mitochondria is refixed into glutamate in the chloroplasts [PMID 19555410] since the critical enzyme glutamate synthase (GOGAT) is exclusively located in the chloroplasts. However our knowledge about how ammonia is shuffled from mitochondria into chloroplasts is incomplete. The original thoughts are that ammonia itself is either actively or passively transported into chloroplasts and it is in the chloroplasts where ammonia is refixed. Two other proposals emerged since the discovery of a mitochondrial localized glutamine synthase which suggested that ammonia is refixed into glutamine within mitochondria [PMID 15273293] and transported, in the form of either glutamine [PMID 16143558] or citrulline [PMID 15273293, 8278506] into chloroplasts thereafter. In the form of citrulline, the ornithine-citrulline shuttle not only transfers ammonia from mitochondria to chloroplasts, it also simultaneously transfers one molecule of CO2 that is released from photorespiration back into chloroplasts for refixation. However, this proposed dual-functional shuttle comes with an energy cost. Comparing to the conventional proposal of direct ammonia transfer, it would consume two additional molecules of ATP. On the other hand, the glutamine-glutamate shuttle although only transfers ammonia would not cost any additional energy [PMID 16143558]. Up to date, there is not enough evidence to distinguish which one(s) of the three scenarios operate in vivo.
